Gut microbiome atlas model msp_1273: Vitamin B6 metabolism
Organism: unclassified Bacteroidales (metagenomic species pangenome msp_1273)
6 reactions.
The model file names no subsystems; reactions are grouped by the subsystem or pathway that their identifiers have in BiGG, VMH, KEGG or MetaCyc, so a group may be only a fragment of its pathway.

1. ATP:pyridoxal 5'-phosphotransferase (rxn00124), EC 2.7.1.35
   ATP + Pyridoxal => ADP + Pyridoxal phosphate  (cytosol)

2. 4-phospho-D-erythronate:NAD+ 2-oxidoreductase (rxn02939), EC 1.1.1.290
   NAD + 4-Phosphoerythronate <=> NADH + H+ + 2-Oxo-3-hydroxy-4-phosphobutanoate  (cytosol)

3. O-Phospho-4-hydroxy-L-threonine:2-oxoglutarate aminotransferase (rxn03445), EC 2.6.1.52
   2-Oxoglutarate + 4-(Phosphonooxy)-threonine <=> L-Glutamate + 2-Oxo-3-hydroxy-4-phosphobutanoate  (cytosol)

4. NAD-dependent threonine 4-phosphate dehydrogenase (rxn03951), EC 1.1.1.262
   NAD + 4-(Phosphonooxy)-threonine <=> NADH + H+ + 2-Amino-3-oxo-4-phosphonooxybutyrate  (cytosol)

5. rxn05116
   H+ + 2-Amino-3-oxo-4-phosphonooxybutyrate => CO2 + 3-Amino-2-oxopropyl phosphate  (cytosol)

6. pyridoxine 5'-phosphate synthase (rxn04070), EC 2.6.99.2
   1-deoxy-D-xylulose5-phosphate + 3-Amino-2-oxopropyl phosphate => 2 H2O + Phosphate + 2 H+ + Pyridoxine phosphate  (cytosol)